Organism: Vaccinium macrocarpon
Source: MapMan bin assignment (PLAZA 5.0)

Component (2):
vmacro05354, vmacro18953

Component (3):
vmacro23050, vmacro01004, vmacro04174

Component (1):
vmacro11577

MapMan bin: Chromatin organisation > DNA methylation > RNA-independent DNA methylation > ASI1-AIPP1-EDM2 chromatin silencing regulator complex
Identifier: 12.5.2.5
Parent bin: Chromatin organisation > DNA methylation > RNA-independent DNA methylation
Child terms with annotated genes: Chromatin organisation > DNA methylation > RNA-independent DNA methylation > ASI1-AIPP1-EDM2 chromatin silencing regulator complex > component ASI1/IBM2 (2); Chromatin organisation > DNA methylation > RNA-independent DNA methylation > ASI1-AIPP1-EDM2 chromatin silencing regulator complex > component AIPP1/EDM3 (3); Chromatin organisation > DNA methylation > RNA-independent DNA methylation > ASI1-AIPP1-EDM2 chromatin silencing regulator complex > component EDM2 (1)
